Pool reactions in Esox lucius (part 1 of 2)
Subsystem of 8010 (GEMsforTrophicLevels), a genome-scale metabolic model of Esox lucius. It holds 49 reactions and 21 genes.

- 1-acylglycerol-VLDL pool + H2O → glycerol + fatty acid-VLDL pool in the cytosol. HMR_0010 (EC 3.1.1.23), encoded by abhd6b or mgll or abhd6a or abhd12.
- 0.5 fatty acid-chylomicron pool + 0.5 fatty acid-VLDL pool → fatty acid-uptake pool in the extracellular. HMR_0011, no gene assigned.
- fatty acid-uptake pool → 0.0001 (10Z)-heptadecenoic acid + 0.0001 (11Z,14Z)-eicosadienoic acid + 0.0001 (11Z,14Z,17Z)-eicosatrienoic acid + 0.0001 (13Z)-eicosenoic acid + 0.0001 (13Z)-octadecenoic acid + 0.0001 (13Z,16Z)-docosadienoic acid + 0.0001 (4Z,7Z,10Z,13Z,16Z)-DPA + 0.0001 (6Z,9Z)-octadecadienoic acid + 0.0001 (6Z,9Z,12Z,15Z,18Z)-TPA + 0.0001 (6Z,9Z,12Z,15Z,18Z,21Z)-THA + 0.0001 (7Z)-octadecenoic acid + 0.0001 (7Z)-tetradecenoic acid + 0.0001 (9E)-tetradecenoic acid + 0.0001 (9Z,12Z,15Z,18Z)-TTA + 0.0001 (9Z,12Z,15Z,18Z,21Z)-TPA + 0.0001 10,13,16,19-docosatetraenoic acid + 0.0001 10,13,16-docosatriynoic acid + 0.0001 12,15,18,21-tetracosatetraenoic acid + 0.0001 13,16,19-docosatrienoic acid + 0.0001 7-palmitoleic acid + 0.0001 8,11-eicosadienoic acid + 0.0001 9-eicosenoic acid + 0.0001 9-heptadecylenic acid + 0.0001 adrenic acid + 0.0082 arachidonate + 0.0001 behenic acid + 0.0001 cerotic acid + 0.0001 cis-cetoleic acid + 0.0001 cis-erucic acid + 0.0001 cis-gondoic acid + 0.0001 cis-vaccenic acid + 0.0041 DHA + 0.002 dihomo-gamma-linolenate + 0.0001 DPA + 0.0001 eicosanoate + 0.0001 elaidate + 0.001 EPA + 0.0001 gamma-linolenate + 0.0001 henicosanoic acid + 0.0001 lauric acid + 0.0001 lignocerate + 0.1535 linoleate + 0.0092 linolenate + 0.0001 margaric acid + 0.0001 mead acid + 0.0338 myristic acid + 0.0001 nervonic acid + 0.0001 nonadecylic acid + 0.3837 oleate + 0.0001 omega-3-arachidonic acid + 0.3015 palmitate + 0.0522 palmitolate + 0.0001 pentadecylic acid + 0.0001 physeteric acid + 0.046 stearate + 0.0001 stearidonic acid + 0.0001 tricosanoic acid + 0.0001 tridecylic acid + 0.0001 ximenic acid in the extracellular. HMR_0012, no gene assigned.
- HDL → 20 cholesterol + 160 cholesterol-ester pool + HDL remnant in the extracellular. HMR_0013 (EC 3.1.1.34), encoded by lplb or lpla.
- LDL → 680 cholesterol + 1515 cholesterol-ester pool + LDL remnant in the extracellular. HMR_0014 (EC 3.1.1.34), encoded by lplb or lpla.
- 2 bile-PC pool + PC-LD pool + PE-LD pool → phospholipids extracellular pool in the extracellular. HMR_0477, no gene assigned.
- fatty acid-LD-TG1 pool (liver tissue) → 0.0001 (10Z)-heptadecenoic acid + 0.0001 (11Z,14Z)-eicosadienoic acid + 0.0001 (11Z,14Z,17Z)-eicosatrienoic acid + 0.0001 (13Z)-eicosenoic acid + 0.0001 (13Z)-octadecenoic acid + 0.0001 (13Z,16Z)-docosadienoic acid + 0.0001 (4Z,7Z,10Z,13Z,16Z)-DPA + 0.0001 (6Z,9Z)-octadecadienoic acid + 0.0001 (6Z,9Z,12Z,15Z,18Z)-TPA + 0.0001 (6Z,9Z,12Z,15Z,18Z,21Z)-THA + 0.0001 (7Z)-octadecenoic acid + 0.0001 (7Z)-tetradecenoic acid + 0.0001 (9E)-tetradecenoic acid + 0.0001 (9Z,12Z,15Z,18Z)-TTA + 0.0001 (9Z,12Z,15Z,18Z,21Z)-TPA + 0.0001 10,13,16,19-docosatetraenoic acid + 0.0001 10,13,16-docosatriynoic acid + 0.0001 12,15,18,21-tetracosatetraenoic acid + 0.0001 13,16,19-docosatrienoic acid + 0.0001 7-palmitoleic acid + 0.0001 8,11-eicosadienoic acid + 0.0001 9-eicosenoic acid + 0.0001 9-heptadecylenic acid + 0.0001 adrenic acid + 0.0024 arachidonate + 0.0001 behenic acid + 0.0001 cerotic acid + 0.0001 cis-cetoleic acid + 0.0001 cis-erucic acid + 0.0001 cis-gondoic acid + 0.0208 cis-vaccenic acid + 0.0005 DHA + 0.0013 dihomo-gamma-linolenate + 0.0017 DPA + 0.0001 eicosanoate + 0.0001 elaidate + 0.0013 EPA + 0.0048 gamma-linolenate + 0.0001 henicosanoic acid + 0.0001 lauric acid + 0.0001 lignocerate + 0.0741 linoleate + 0.0037 linolenate + 0.0001 margaric acid + 0.0001 mead acid + 0.0096 myristic acid + 0.0001 nervonic acid + 0.0001 nonadecylic acid + 0.122 oleate + 0.0001 omega-3-arachidonic acid + 0.64 palmitate + 0.0286 palmitolate + 0.0001 pentadecylic acid + 0.0001 physeteric acid + 0.082 stearate + 0.0028 stearidonic acid + 0.0001 tricosanoic acid + 0.0001 tridecylic acid + 0.0001 ximenic acid in the cytosol. HMR_0685, no gene assigned. PMID 16137923.
- fatty acid-LD-PC pool (liver tissue) ⇌ 0.0005 (10Z)-heptadecenoic acid + 0.0005 (11Z,14Z)-eicosadienoic acid + 0.0005 (11Z,14Z,17Z)-eicosatrienoic acid + 0.0005 (13Z)-eicosenoic acid + 0.0005 (13Z)-octadecenoic acid + 0.0005 (13Z,16Z)-docosadienoic acid + 0.0039 (4Z,7Z,10Z,13Z,16Z)-DPA + 0.0005 (6Z,9Z)-octadecadienoic acid + 0.0005 (6Z,9Z,12Z,15Z,18Z)-TPA + 0.0005 (6Z,9Z,12Z,15Z,18Z,21Z)-THA + 0.0005 (7Z)-octadecenoic acid + 0.0005 (7Z)-tetradecenoic acid + 0.0005 (9E)-tetradecenoic acid + 0.0005 (9Z,12Z,15Z,18Z)-TTA + 0.0005 (9Z,12Z,15Z,18Z,21Z)-TPA + 0.0005 10,13,16,19-docosatetraenoic acid + 0.0005 10,13,16-docosatriynoic acid + 0.0005 12,15,18,21-tetracosatetraenoic acid + 0.0005 13,16,19-docosatrienoic acid + 0.0005 7-palmitoleic acid + 0.0005 8,11-eicosadienoic acid + 0.0005 9-eicosenoic acid + 0.0005 9-heptadecylenic acid + 0.0011 adrenic acid + 0.0709 arachidonate + 0.0005 behenic acid + 0.0005 cerotic acid + 0.0005 cis-cetoleic acid + 0.0005 cis-erucic acid + 0.0005 cis-gondoic acid + 0.0271 cis-vaccenic acid + 0.0252 DHA + 0.0228 dihomo-gamma-linolenate + 0.0056 DPA + 0.0005 eicosanoate + 0.0005 elaidate + 0.0109 EPA + 0.0036 gamma-linolenate + 0.0005 henicosanoic acid + 0.0005 lauric acid + 0.0005 lignocerate + 0.2479 linoleate + 0.0047 linolenate + 0.0005 margaric acid + 0.0005 mead acid + 0.0054 myristic acid + 0.0005 nervonic acid + 0.0005 nonadecylic acid + 0.1143 oleate + 0.0178 omega-3-arachidonic acid + 0.2781 palmitate + 0.0105 palmitolate + 0.0005 pentadecylic acid + 0.0005 physeteric acid + 0.1271 stearate + 0.0026 stearidonic acid + 0.0005 tricosanoic acid + 0.0005 tridecylic acid + 0.0005 ximenic acid in the cytosol. HMR_0688, no gene assigned. PMID 16137923.
- fatty acid-LD-SM pool (liver tissue) ⇌ 0.002 (10Z)-heptadecenoic acid + 0.002 (11Z,14Z)-eicosadienoic acid + 0.002 (11Z,14Z,17Z)-eicosatrienoic acid + 0.002 (13Z)-eicosenoic acid + 0.002 (13Z)-octadecenoic acid + 0.002 (13Z,16Z)-docosadienoic acid + 0.002 (4Z,7Z,10Z,13Z,16Z)-DPA + 0.002 (6Z,9Z)-octadecadienoic acid + 0.002 (6Z,9Z,12Z,15Z,18Z)-TPA + 0.002 (6Z,9Z,12Z,15Z,18Z,21Z)-THA + 0.002 (7Z)-octadecenoic acid + 0.002 (7Z)-tetradecenoic acid + 0.002 (9E)-tetradecenoic acid + 0.002 (9Z,12Z,15Z,18Z)-TTA + 0.002 (9Z,12Z,15Z,18Z,21Z)-TPA + 0.002 10,13,16,19-docosatetraenoic acid + 0.002 10,13,16-docosatriynoic acid + 0.002 12,15,18,21-tetracosatetraenoic acid + 0.002 13,16,19-docosatrienoic acid + 0.002 7-palmitoleic acid + 0.002 8,11-eicosadienoic acid + 0.002 9-eicosenoic acid + 0.002 9-heptadecylenic acid + 0.002 adrenic acid + 0.0136 arachidonate + 0.002 behenic acid + 0.002 cerotic acid + 0.002 cis-cetoleic acid + 0.002 cis-erucic acid + 0.002 cis-gondoic acid + 0.0453 cis-vaccenic acid + 0.003 DHA + 0.002 dihomo-gamma-linolenate + 0.002 DPA + 0.002 eicosanoate + 0.002 elaidate + 0.0068 EPA + 0.002 gamma-linolenate + 0.002 henicosanoic acid + 0.002 lauric acid + 0.002 lignocerate + 0.025 linoleate + 0.0075 linolenate + 0.002 margaric acid + 0.002 mead acid + 0.011 myristic acid + 0.002 nervonic acid + 0.002 nonadecylic acid + 0.061 oleate + 0.002 omega-3-arachidonic acid + 0.557 palmitate + 0.0358 palmitolate + 0.002 pentadecylic acid + 0.002 physeteric acid + 0.138 stearate + 0.002 stearidonic acid + 0.002 tricosanoic acid + 0.002 tridecylic acid + 0.002 ximenic acid in the cytosol. HMR_0692, no gene assigned. PMID 16137923.
- fatty acid pool ⇌ 0.0004 (10Z)-heptadecenoic acid + 0.0004 (11Z,14Z)-eicosadienoic acid + 0.0004 (11Z,14Z,17Z)-eicosatrienoic acid + 0.0004 (13Z)-eicosenoic acid + 0.0004 (13Z)-octadecenoic acid + 0.0004 (13Z,16Z)-docosadienoic acid + 0.0038 (4Z,7Z,10Z,13Z,16Z)-DPA + 0.0004 (6Z,9Z)-octadecadienoic acid + 0.0004 (6Z,9Z,12Z,15Z,18Z)-TPA + 0.0004 (6Z,9Z,12Z,15Z,18Z,21Z)-THA + 0.0004 (7Z)-octadecenoic acid + 0.0004 (7Z)-tetradecenoic acid + 0.0004 (9E)-tetradecenoic acid + 0.0004 (9Z,12Z,15Z,18Z)-TTA + 0.0004 (9Z,12Z,15Z,18Z,21Z)-TPA + 0.0004 10,13,16,19-docosatetraenoic acid + 0.0004 10,13,16-docosatriynoic acid + 0.0004 12,15,18,21-tetracosatetraenoic acid + 0.0004 13,16,19-docosatrienoic acid + 0.0004 7-palmitoleic acid + 0.0004 8,11-eicosadienoic acid + 0.0004 9-eicosenoic acid + 0.0004 9-heptadecylenic acid + 0.0014 adrenic acid + 0.1083 arachidonate + 0.0004 behenic acid + 0.0004 cerotic acid + 0.0004 cis-cetoleic acid + 0.0004 cis-erucic acid + 0.0004 cis-gondoic acid + 0.025 cis-vaccenic acid + 0.0278 DHA + 0.0215 dihomo-gamma-linolenate + 0.0059 DPA + 0.0004 eicosanoate + 0.0004 elaidate + 0.0116 EPA + 0.0029 gamma-linolenate + 0.0004 henicosanoic acid + 0.0004 lauric acid + 0.0004 lignocerate + 0.1915 linoleate + 0.0084 linolenate + 0.0004 margaric acid + 0.0004 mead acid + 0.0133 myristic acid + 0.0004 nervonic acid + 0.0004 nonadecylic acid + 0.1545 oleate + 0.0115 omega-3-arachidonic acid + 0.222 palmitate + 0.0219 palmitolate + 0.0004 pentadecylic acid + 0.0004 physeteric acid + 0.1498 stearate + 0.0025 stearidonic acid + 0.0004 tricosanoic acid + 0.0004 tridecylic acid + 0.0004 ximenic acid in the cytosol. Fatty acid pool formation and breakdown, no gene assigned.
- fatty acid-LD-TG2 pool (liver tissue) → 0.0001 (10Z)-heptadecenoic acid + 0.0001 (11Z,14Z)-eicosadienoic acid + 0.0001 (11Z,14Z,17Z)-eicosatrienoic acid + 0.0001 (13Z)-eicosenoic acid + 0.0001 (13Z)-octadecenoic acid + 0.0001 (13Z,16Z)-docosadienoic acid + 0.0016 (4Z,7Z,10Z,13Z,16Z)-DPA + 0.0001 (6Z,9Z)-octadecadienoic acid + 0.0001 (6Z,9Z,12Z,15Z,18Z)-TPA + 0.0001 (6Z,9Z,12Z,15Z,18Z,21Z)-THA + 0.0001 (7Z)-octadecenoic acid + 0.0001 (7Z)-tetradecenoic acid + 0.0001 (9E)-tetradecenoic acid + 0.0001 (9Z,12Z,15Z,18Z)-TTA + 0.0001 (9Z,12Z,15Z,18Z,21Z)-TPA + 0.0001 10,13,16,19-docosatetraenoic acid + 0.0001 10,13,16-docosatriynoic acid + 0.0001 12,15,18,21-tetracosatetraenoic acid + 0.0001 13,16,19-docosatrienoic acid + 0.0001 7-palmitoleic acid + 0.0001 8,11-eicosadienoic acid + 0.0001 9-eicosenoic acid + 0.0001 9-heptadecylenic acid + 0.0032 adrenic acid + 0.0521 arachidonate + 0.0001 behenic acid + 0.0001 cerotic acid + 0.0001 cis-cetoleic acid + 0.0001 cis-erucic acid + 0.0001 cis-gondoic acid + 0.0217 cis-vaccenic acid + 0.0081 DHA + 0.0023 dihomo-gamma-linolenate + 0.0018 DPA + 0.0001 eicosanoate + 0.0001 elaidate + 0.0003 EPA + 0.003 gamma-linolenate + 0.0001 henicosanoic acid + 0.0001 lauric acid + 0.0001 lignocerate + 0.281 linoleate + 0.0119 linolenate + 0.0001 margaric acid + 0.0001 mead acid + 0.0024 myristic acid + 0.0001 nervonic acid + 0.0001 nonadecylic acid + 0.4226 oleate + 0.0001 omega-3-arachidonic acid + 0.12 palmitate + 0.0229 palmitolate + 0.0001 pentadecylic acid + 0.0001 physeteric acid + 0.0384 stearate + 0.0025 stearidonic acid + 0.0001 tricosanoic acid + 0.0001 tridecylic acid + 0.0001 ximenic acid in the cytosol. HMR_0686, no gene assigned. PMID 16137923.
- fatty acid-LD-TG3 pool (liver tissue) → 0.0001 (10Z)-heptadecenoic acid + 0.0001 (11Z,14Z)-eicosadienoic acid + 0.0001 (11Z,14Z,17Z)-eicosatrienoic acid + 0.0001 (13Z)-eicosenoic acid + 0.0001 (13Z)-octadecenoic acid + 0.0001 (13Z,16Z)-docosadienoic acid + 0.0011 (4Z,7Z,10Z,13Z,16Z)-DPA + 0.0001 (6Z,9Z)-octadecadienoic acid + 0.0001 (6Z,9Z,12Z,15Z,18Z)-TPA + 0.0001 (6Z,9Z,12Z,15Z,18Z,21Z)-THA + 0.0001 (7Z)-octadecenoic acid + 0.0001 (7Z)-tetradecenoic acid + 0.0001 (9E)-tetradecenoic acid + 0.0001 (9Z,12Z,15Z,18Z)-TTA + 0.0001 (9Z,12Z,15Z,18Z,21Z)-TPA + 0.0001 10,13,16,19-docosatetraenoic acid + 0.0001 10,13,16-docosatriynoic acid + 0.0001 12,15,18,21-tetracosatetraenoic acid + 0.0001 13,16,19-docosatrienoic acid + 0.0001 7-palmitoleic acid + 0.0001 8,11-eicosadienoic acid + 0.0001 9-eicosenoic acid + 0.0001 9-heptadecylenic acid + 0.0022 adrenic acid + 0.0264 arachidonate + 0.0001 behenic acid + 0.0001 cerotic acid + 0.0001 cis-cetoleic acid + 0.0001 cis-erucic acid + 0.0001 cis-gondoic acid + 0.0194 cis-vaccenic acid + 0.0221 DHA + 0.0141 dihomo-gamma-linolenate + 0.0038 DPA + 0.0001 eicosanoate + 0.0001 elaidate + 0.0035 EPA + 0.0081 gamma-linolenate + 0.0001 henicosanoic acid + 0.0001 lauric acid + 0.0001 lignocerate + 0.278 linoleate + 0.0023 linolenate + 0.0001 margaric acid + 0.0001 mead acid + 0.003 myristic acid + 0.0001 nervonic acid + 0.0001 nonadecylic acid + 0.4519 oleate + 0.0001 omega-3-arachidonic acid + 0.0849 palmitate + 0.014 palmitolate + 0.0001 pentadecylic acid + 0.0001 physeteric acid + 0.0584 stearate + 0.0026 stearidonic acid + 0.0001 tricosanoic acid + 0.0001 tridecylic acid + 0.0001 ximenic acid in the cytosol. HMR_0687, no gene assigned. PMID 16137923.
- fatty acid-LD-PE pool (liver tissue) → 0.0005 (10Z)-heptadecenoic acid + 0.0005 (11Z,14Z)-eicosadienoic acid + 0.0005 (11Z,14Z,17Z)-eicosatrienoic acid + 0.0005 (13Z)-eicosenoic acid + 0.0005 (13Z)-octadecenoic acid + 0.0005 (13Z,16Z)-docosadienoic acid + 0.0052 (4Z,7Z,10Z,13Z,16Z)-DPA + 0.0005 (6Z,9Z)-octadecadienoic acid + 0.0005 (6Z,9Z,12Z,15Z,18Z)-TPA + 0.0005 (6Z,9Z,12Z,15Z,18Z,21Z)-THA + 0.0005 (7Z)-octadecenoic acid + 0.0005 (7Z)-tetradecenoic acid + 0.0005 (9E)-tetradecenoic acid + 0.0005 (9Z,12Z,15Z,18Z)-TTA + 0.0005 (9Z,12Z,15Z,18Z,21Z)-TPA + 0.0005 10,13,16,19-docosatetraenoic acid + 0.0005 10,13,16-docosatriynoic acid + 0.0005 12,15,18,21-tetracosatetraenoic acid + 0.0005 13,16,19-docosatrienoic acid + 0.0005 7-palmitoleic acid + 0.0005 8,11-eicosadienoic acid + 0.0005 9-eicosenoic acid + 0.0005 9-heptadecylenic acid + 0.0007 adrenic acid + 0.2125 arachidonate + 0.0005 behenic acid + 0.0005 cerotic acid + 0.0005 cis-cetoleic acid + 0.0005 cis-erucic acid + 0.0005 cis-gondoic acid + 0.0285 cis-vaccenic acid + 0.0459 DHA + 0.0411 dihomo-gamma-linolenate + 0.0067 DPA + 0.0005 eicosanoate + 0.0005 elaidate + 0.0221 EPA + 0.0011 gamma-linolenate + 0.0005 henicosanoic acid + 0.0005 lauric acid + 0.0005 lignocerate + 0.1312 linoleate + 0.0166 linolenate + 0.0005 margaric acid + 0.0005 mead acid + 0.0319 myristic acid + 0.0005 nervonic acid + 0.0005 nonadecylic acid + 0.0619 oleate + 0.0163 omega-3-arachidonic acid + 0.1243 palmitate + 0.0327 palmitolate + 0.0005 pentadecylic acid + 0.0005 physeteric acid + 0.1983 stearate + 0.0025 stearidonic acid + 0.0005 tricosanoic acid + 0.0005 tridecylic acid + 0.0005 ximenic acid in the cytosol. HMR_0689, no gene assigned. PMID 16137923.
- fatty acid-LD-PS pool (liver tissue) → 0.0005 (10Z)-heptadecenoic acid + 0.0005 (11Z,14Z)-eicosadienoic acid + 0.0005 (11Z,14Z,17Z)-eicosatrienoic acid + 0.0005 (13Z)-eicosenoic acid + 0.0005 (13Z)-octadecenoic acid + 0.0005 (13Z,16Z)-docosadienoic acid + 0.0055 (4Z,7Z,10Z,13Z,16Z)-DPA + 0.0005 (6Z,9Z)-octadecadienoic acid + 0.0005 (6Z,9Z,12Z,15Z,18Z)-TPA + 0.0005 (6Z,9Z,12Z,15Z,18Z,21Z)-THA + 0.0005 (7Z)-octadecenoic acid + 0.0005 (7Z)-tetradecenoic acid + 0.0005 (9E)-tetradecenoic acid + 0.0005 (9Z,12Z,15Z,18Z)-TTA + 0.0005 (9Z,12Z,15Z,18Z,21Z)-TPA + 0.0005 10,13,16,19-docosatetraenoic acid + 0.0005 10,13,16-docosatriynoic acid + 0.0005 12,15,18,21-tetracosatetraenoic acid + 0.0005 13,16,19-docosatrienoic acid + 0.0005 7-palmitoleic acid + 0.0005 8,11-eicosadienoic acid + 0.0005 9-eicosenoic acid + 0.0005 9-heptadecylenic acid + 0.0043 adrenic acid + 0.2005 arachidonate + 0.0005 behenic acid + 0.0005 cerotic acid + 0.0005 cis-cetoleic acid + 0.0005 cis-erucic acid + 0.0005 cis-gondoic acid + 0.0131 cis-vaccenic acid + 0.0931 DHA + 0.0089 dihomo-gamma-linolenate + 0.0329 DPA + 0.0005 eicosanoate + 0.0005 elaidate + 0.0286 EPA + 0.0011 gamma-linolenate + 0.0005 henicosanoic acid + 0.0005 lauric acid + 0.0005 lignocerate + 0.0177 linoleate + 0.0035 linolenate + 0.0005 margaric acid + 0.0005 mead acid + 0.0055 myristic acid + 0.0005 nervonic acid + 0.0005 nonadecylic acid + 0.0323 oleate + 0.0174 omega-3-arachidonic acid + 0.0337 palmitate + 0.0058 palmitolate + 0.0005 pentadecylic acid + 0.0005 physeteric acid + 0.4731 stearate + 0.0025 stearidonic acid + 0.0005 tricosanoic acid + 0.0005 tridecylic acid + 0.0005 ximenic acid in the cytosol. HMR_0690, no gene assigned. PMID 16137923.
- fatty acid-LD-PI pool (liver tissue) → 0.0005 (10Z)-heptadecenoic acid + 0.0005 (11Z,14Z)-eicosadienoic acid + 0.0005 (11Z,14Z,17Z)-eicosatrienoic acid + 0.0005 (13Z)-eicosenoic acid + 0.0005 (13Z)-octadecenoic acid + 0.0005 (13Z,16Z)-docosadienoic acid + 0.0124 (4Z,7Z,10Z,13Z,16Z)-DPA + 0.0005 (6Z,9Z)-octadecadienoic acid + 0.0005 (6Z,9Z,12Z,15Z,18Z)-TPA + 0.0005 (6Z,9Z,12Z,15Z,18Z,21Z)-THA + 0.0005 (7Z)-octadecenoic acid + 0.0005 (7Z)-tetradecenoic acid + 0.0005 (9E)-tetradecenoic acid + 0.0005 (9Z,12Z,15Z,18Z)-TTA + 0.0005 (9Z,12Z,15Z,18Z,21Z)-TPA + 0.0005 10,13,16,19-docosatetraenoic acid + 0.0005 10,13,16-docosatriynoic acid + 0.0005 12,15,18,21-tetracosatetraenoic acid + 0.0005 13,16,19-docosatrienoic acid + 0.0005 7-palmitoleic acid + 0.0005 8,11-eicosadienoic acid + 0.0005 9-eicosenoic acid + 0.0005 9-heptadecylenic acid + 0.0031 adrenic acid + 0.2118 arachidonate + 0.0005 behenic acid + 0.0005 cerotic acid + 0.0005 cis-cetoleic acid + 0.0005 cis-erucic acid + 0.0005 cis-gondoic acid + 0.0266 cis-vaccenic acid + 0.0269 DHA + 0.0228 dihomo-gamma-linolenate + 0.0101 DPA + 0.0005 eicosanoate + 0.0005 elaidate + 0.0043 EPA + 0.0012 gamma-linolenate + 0.0005 henicosanoic acid + 0.0005 lauric acid + 0.0005 lignocerate + 0.0678 linoleate + 0.0019 linolenate + 0.0005 margaric acid + 0.0005 mead acid + 0.0056 myristic acid + 0.0005 nervonic acid + 0.0005 nonadecylic acid + 0.136 oleate + 0.0179 omega-3-arachidonic acid + 0.0678 palmitate + 0.0053 palmitolate + 0.0005 pentadecylic acid + 0.0005 physeteric acid + 0.3553 stearate + 0.0027 stearidonic acid + 0.0005 tricosanoic acid + 0.0005 tridecylic acid + 0.0005 ximenic acid in the cytosol. HMR_0691, no gene assigned. PMID 16137923.
- 4(R)-hydroxy-dodec-(6Z)-enoate + CoA → (2E)-dodecenoyl-CoA + H+ + O2 in the mitochondria. HMR_1185, no gene assigned.
- 4(S)-hydroxy-dodec-(6Z)-enoate + CoA → (2E)-dodecenoyl-CoA + H+ + O2 in the mitochondria. HMR_1227, no gene assigned.
- HDL remnant → 2 apoA1 + 30 H+ + 90 PC-LD pool + 25 PE-LD pool + 30 PS-LD pool + 75 SM pool in the lysosome. HMR_5233, no gene assigned.
- 2 apoA1 + 20 cholesterol + 160 cholesterol-ester pool + 30 H+ + 90 PC-LD pool + 25 PE-LD pool + 30 PS-LD pool + 75 SM pool → HDL in the endoplasmic reticulum. HMR_5234, no gene assigned.
- LDL remnant → 25 2-lysolecithin pool + apoB100 + 110 CDP-diacylglycerol-LD-PI pool + 220 H+ + 425 PC-LD pool + 30 PE-LD pool + 160 SM pool in the lysosome. HMR_5238, no gene assigned.
- 25 2-lysolecithin pool + apoB100 + 110 CDP-diacylglycerol-LD-PI pool + 680 cholesterol + 1515 cholesterol-ester pool + 220 H+ + 425 PC-LD pool + 30 PE-LD pool + 160 SM pool → LDL in the endoplasmic reticulum. HMR_5239, no gene assigned.
- VLDL remnant → 165 2-lysolecithin pool + apoB100 + 7 apoE + 500 cholesterol + 1645 cholesterol-ester pool + H+ + 2165 PC-LD pool + 185 PE-LD pool + PI pool + 755 SM pool in the lysosome. HMR_5243, no gene assigned.
- cholesterol-ester pool ⇌ 0.0004 cholesterol-ester-10,13,16,19-docosa + 0.0004 cholesterol-ester-10,13,16-docosa + 0.0004 cholesterol-ester-10-hepta + 0.0004 cholesterol-ester-11,14,17-eico + 0.0004 cholesterol-ester-11,14-eicosa + 0.0004 cholesterol-ester-11-docose + 0.0004 cholesterol-ester-11-eico + 0.0004 cholesterol-ester-12,15,18,21-tetracosa + 0.0004 cholesterol-ester-13,16,19-doco + 0.0004 cholesterol-ester-13,16-docosa + 0.0004 cholesterol-ester-13-docose + 0.0004 cholesterol-ester-13-eicose + 0.0004 cholesterol-ester-13-octade + 0.0004 cholesterol-ester-15-tetra + 0.0278 cholesterol-ester-4,7,10,13,16,19-doco + 0.0038 cholesterol-ester-4,7,10,13,16-docosa + 0.0116 cholesterol-ester-5,8,11,14,17-eico + 0.0004 cholesterol-ester-5,8,11-eico + 0.0004 cholesterol-ester-5-tetra + 0.0004 cholesterol-ester-6,9,12,15,18,21-tetra + 0.0004 cholesterol-ester-6,9,12,15,18-tetraco + 0.0025 cholesterol-ester-6,9,12,15-octa + 0.0004 cholesterol-ester-6,9-octa + 0.0059 cholesterol-ester-7,10,13,16,19-docosa + 0.0014 cholesterol-ester-7,10,13,16-docosa + 0.0004 cholesterol-ester-7-hexa + 0.0004 cholesterol-ester-7-octade + 0.0004 cholesterol-ester-7-tetrade + 0.0115 cholesterol-ester-8,11,14,17-eico + 0.0004 cholesterol-ester-8,11-eico + 0.0004 cholesterol-ester-9,12,15,18,21-tetra + 0.0004 cholesterol-ester-9,12,15,18-tetraco + 0.0004 cholesterol-ester-9-eicose + 0.0004 cholesterol-ester-9-heptade + 0.0004 cholesterol-ester-9-octa + 0.0004 cholesterol-ester-9-tetrade + 0.1083 cholesterol-ester-arach + 0.025 cholesterol-ester-cis-vac + 0.0215 cholesterol-ester-dihomo-gamma + 0.0004 cholesterol-ester-docosa + 0.0004 cholesterol-ester-eico + 0.0029 cholesterol-ester-gamma-lin + 0.0004 cholesterol-ester-heneico + 0.0004 cholesterol-ester-hepta + 0.0004 cholesterol-ester-hexacosa + 0.0004 cholesterol-ester-hexecose + 0.0004 cholesterol-ester-laur + 0.1915 cholesterol-ester-lin + 0.0084 cholesterol-ester-linolen + 0.0133 cholesterol-ester-myrist + 0.0004 cholesterol-ester-nanode + 0.1545 cholesterol-ester-ol + 0.222 cholesterol-ester-palm + 0.0219 cholesterol-ester-palmn + 0.0004 cholesterol-ester-penta + 0.1498 cholesterol-ester-stea + 0.0004 cholesterol-ester-tetraco + 0.0004 cholesterol-ester-trico + 0.0004 cholesterol-ester-tridec in the lysosome. cholesterol-ester pool formation and breakdown, no gene assigned.
- 165 2-lysolecithin pool + apoB100 + 7 apoE + 500 cholesterol + 1645 cholesterol-ester pool + H+ + 2165 PC-LD pool + 185 PE-LD pool + PI pool + 755 SM pool + 10385 TAG-VLDL pool → VLDL in the endoplasmic reticulum. HMR_5244, no gene assigned.
- chylomicron remnant → 2-lysolecithin pool + apoB48 + apoE + 2 cholesterol + 3 cholesterol-ester pool + 2 H+ + PC-LD pool + PE-LD pool + PI pool + PS-LD pool + SM pool + 90 TAG-chylomicron pool in the lysosome. HMR_5247, no gene assigned.
- fatty acid-LD-PC pool (liver tissue) → 0.0005 (10Z)-heptadecenoic acid + 0.0005 (11Z,14Z)-eicosadienoic acid + 0.0005 (11Z,14Z,17Z)-eicosatrienoic acid + 0.0005 (13Z)-eicosenoic acid + 0.0005 (13Z)-octadecenoic acid + 0.0005 (13Z,16Z)-docosadienoic acid + 0.0039 (4Z,7Z,10Z,13Z,16Z)-DPA + 0.0005 (6Z,9Z)-octadecadienoic acid + 0.0005 (6Z,9Z,12Z,15Z,18Z)-TPA + 0.0005 (6Z,9Z,12Z,15Z,18Z,21Z)-THA + 0.0005 (7Z)-octadecenoic acid + 0.0005 (7Z)-tetradecenoic acid + 0.0005 (9E)-tetradecenoic acid + 0.0005 (9Z,12Z,15Z,18Z)-TTA + 0.0005 (9Z,12Z,15Z,18Z,21Z)-TPA + 0.0005 10,13,16,19-docosatetraenoic acid + 0.0005 10,13,16-docosatriynoic acid + 0.0005 12,15,18,21-tetracosatetraenoic acid + 0.0005 13,16,19-docosatrienoic acid + 0.0005 7-palmitoleic acid + 0.0005 8,11-eicosadienoic acid + 0.0005 9-eicosenoic acid + 0.0005 9-heptadecylenic acid + 0.0011 adrenic acid + 0.0709 arachidonate + 0.0005 behenic acid + 0.0005 cerotic acid + 0.0005 cis-cetoleic acid + 0.0005 cis-erucic acid + 0.0005 cis-gondoic acid + 0.0271 cis-vaccenic acid + 0.0252 DHA + 0.0228 dihomo-gamma-linolenate + 0.0056 DPA + 0.0005 eicosanoate + 0.0005 elaidate + 0.0109 EPA + 0.0036 gamma-linolenate + 0.0005 henicosanoic acid + 0.0005 lauric acid + 0.0005 lignocerate + 0.2479 linoleate + 0.0047 linolenate + 0.0005 margaric acid + 0.0005 mead acid + 0.0054 myristic acid + 0.0005 nervonic acid + 0.0005 nonadecylic acid + 0.1143 oleate + 0.0178 omega-3-arachidonic acid + 0.2781 palmitate + 0.0105 palmitolate + 0.0005 pentadecylic acid + 0.0005 physeteric acid + 0.1271 stearate + 0.0026 stearidonic acid + 0.0005 tricosanoic acid + 0.0005 tridecylic acid + 0.0005 ximenic acid in the endoplasmic reticulum. HMR_5257, no gene assigned. PMID 16137923.
- fatty acid pool ⇌ 0.0004 (10Z)-heptadecenoic acid + 0.0004 (11Z,14Z)-eicosadienoic acid + 0.0004 (11Z,14Z,17Z)-eicosatrienoic acid + 0.0004 (13Z)-eicosenoic acid + 0.0004 (13Z)-octadecenoic acid + 0.0004 (13Z,16Z)-docosadienoic acid + 0.0038 (4Z,7Z,10Z,13Z,16Z)-DPA + 0.0004 (6Z,9Z)-octadecadienoic acid + 0.0004 (6Z,9Z,12Z,15Z,18Z)-TPA + 0.0004 (6Z,9Z,12Z,15Z,18Z,21Z)-THA + 0.0004 (7Z)-octadecenoic acid + 0.0004 (7Z)-tetradecenoic acid + 0.0004 (9E)-tetradecenoic acid + 0.0004 (9Z,12Z,15Z,18Z)-TTA + 0.0004 (9Z,12Z,15Z,18Z,21Z)-TPA + 0.0004 10,13,16,19-docosatetraenoic acid + 0.0004 10,13,16-docosatriynoic acid + 0.0004 12,15,18,21-tetracosatetraenoic acid + 0.0004 13,16,19-docosatrienoic acid + 0.0004 7-palmitoleic acid + 0.0004 8,11-eicosadienoic acid + 0.0004 9-eicosenoic acid + 0.0004 9-heptadecylenic acid + 0.0014 adrenic acid + 0.1083 arachidonate + 0.0004 behenic acid + 0.0004 cerotic acid + 0.0004 cis-cetoleic acid + 0.0004 cis-erucic acid + 0.0004 cis-gondoic acid + 0.025 cis-vaccenic acid + 0.0278 DHA + 0.0215 dihomo-gamma-linolenate + 0.0059 DPA + 0.0004 eicosanoate + 0.0004 elaidate + 0.0116 EPA + 0.0029 gamma-linolenate + 0.0004 henicosanoic acid + 0.0004 lauric acid + 0.0004 lignocerate + 0.1915 linoleate + 0.0084 linolenate + 0.0004 margaric acid + 0.0004 mead acid + 0.0133 myristic acid + 0.0004 nervonic acid + 0.0004 nonadecylic acid + 0.1545 oleate + 0.0115 omega-3-arachidonic acid + 0.222 palmitate + 0.0219 palmitolate + 0.0004 pentadecylic acid + 0.0004 physeteric acid + 0.1498 stearate + 0.0025 stearidonic acid + 0.0004 tricosanoic acid + 0.0004 tridecylic acid + 0.0004 ximenic acid in the endoplasmic reticulum. Fatty acid pool formation and breakdown, no gene assigned.
- TAG-extraction → 0.5 TAG-chylomicron pool + 0.5 TAG-VLDL pool in the extracellular. HMR_9022, no gene assigned.
- 1-acylglycerol-3P pool ⇌ 0.0004 1-acylglycerol-3P-10,13,16,19-doco + 0.0004 1-acylglycerol-3P-10,13,16-docosa + 0.0004 1-acylglycerol-3P-10-heptade + 0.0004 1-acylglycerol-3P-11,14,17-eico + 0.0004 1-acylglycerol-3P-11,14-eicosa + 0.0004 1-acylglycerol-3P-11-docose + 0.0004 1-acylglycerol-3P-11-eico + 0.0004 1-acylglycerol-3P-12,15,18,21-tetra + 0.0004 1-acylglycerol-3P-13,16,19-doco + 0.0004 1-acylglycerol-3P-13,16-docosa + 0.0004 1-acylglycerol-3P-13-docose + 0.0004 1-acylglycerol-3P-13-eicose + 0.0004 1-acylglycerol-3P-13-octade + 0.0004 1-acylglycerol-3P-15-tetra + 0.0278 1-acylglycerol-3P-4,7,10,13,16,19-doco + 0.0038 1-acylglycerol-3P-4,7,10,13,16-docosa + 0.0116 1-acylglycerol-3P-5,8,11,14,17-eico + 0.0004 1-acylglycerol-3P-5,8,11-eico + 0.0004 1-acylglycerol-3P-5-tetrade + 0.0004 1-acylglycerol-3P-6,9,12,15,18,21-tetra + 0.0004 1-acylglycerol-3P-6,9,12,15,18-tetraco + 0.0025 1-acylglycerol-3P-6,9,12,15-octa + 0.0004 1-acylglycerol-3P-6,9-octa + 0.0059 1-acylglycerol-3P-7,10,13,16,19-docosa + 0.0014 1-acylglycerol-3P-7,10,13,16-docosa + 0.0004 1-acylglycerol-3P-7-hexade + 0.0004 1-acylglycerol-3P-7-octade + 0.0004 1-acylglycerol-3P-7-tetrade + 0.0115 1-acylglycerol-3P-8,11,14,17-eico + 0.0004 1-acylglycerol-3P-8,11-eico + 0.0004 1-acylglycerol-3P-9,12,15,18,21-tetra + 0.0004 1-acylglycerol-3P-9,12,15,18-tetraco + 0.0004 1-acylglycerol-3P-9-eicose + 0.0004 1-acylglycerol-3P-9-heptade + 0.0004 1-acylglycerol-3P-9-octade + 0.0004 1-acylglycerol-3P-9-tetrade + 0.1083 1-acylglycerol-3P-arach + 0.025 1-acylglycerol-3P-cis-vac + 0.0215 1-acylglycerol-3P-dihomo-gamma + 0.0004 1-acylglycerol-3P-docosa + 0.0004 1-acylglycerol-3P-eico + 0.0029 1-acylglycerol-3P-gamma-lin + 0.0004 1-acylglycerol-3P-heneico + 0.0004 1-acylglycerol-3P-heptade + 0.0004 1-acylglycerol-3P-hexacosa + 0.0004 1-acylglycerol-3P-hexecose + 0.0004 1-acylglycerol-3P-laur + 0.1915 1-acylglycerol-3P-lin + 0.0084 1-acylglycerol-3P-linolen + 0.0133 1-acylglycerol-3P-myrist + 0.0004 1-acylglycerol-3P-nanode + 0.1545 1-acylglycerol-3P-ol + 0.222 1-acylglycerol-3P-palm + 0.0219 1-acylglycerol-3P-palmn + 0.0004 1-acylglycerol-3P-pentade + 0.1498 1-acylglycerol-3P-stea + 0.0004 1-acylglycerol-3P-tetraco + 0.0004 1-acylglycerol-3P-trico + 0.0004 1-acylglycerol-3P-tridec in the cytosol. 1-acylglycerol-3-phosphate pool formation and breakdown, no gene assigned.
- 0.0001 1-acylglycerol-3P-10,13,16,19-doco + 0.0001 1-acylglycerol-3P-10,13,16-docosa + 0.0001 1-acylglycerol-3P-10-heptade + 0.0001 1-acylglycerol-3P-11,14,17-eico + 0.0001 1-acylglycerol-3P-11,14-eicosa + 0.0001 1-acylglycerol-3P-11-docose + 0.0001 1-acylglycerol-3P-11-eico + 0.0001 1-acylglycerol-3P-12,15,18,21-tetra + 0.0001 1-acylglycerol-3P-13,16,19-doco + 0.0001 1-acylglycerol-3P-13,16-docosa + 0.0001 1-acylglycerol-3P-13-docose + 0.0001 1-acylglycerol-3P-13-eicose + 0.0001 1-acylglycerol-3P-13-octade + 0.0001 1-acylglycerol-3P-15-tetra + 0.0005 1-acylglycerol-3P-4,7,10,13,16,19-doco + 0.0001 1-acylglycerol-3P-4,7,10,13,16-docosa + 0.0013 1-acylglycerol-3P-5,8,11,14,17-eico + 0.0001 1-acylglycerol-3P-5,8,11-eico + 0.0001 1-acylglycerol-3P-5-tetrade + 0.0001 1-acylglycerol-3P-6,9,12,15,18,21-tetra + 0.0001 1-acylglycerol-3P-6,9,12,15,18-tetraco + 0.0028 1-acylglycerol-3P-6,9,12,15-octa + 0.0001 1-acylglycerol-3P-6,9-octa + 0.0017 1-acylglycerol-3P-7,10,13,16,19-docosa + 0.0001 1-acylglycerol-3P-7,10,13,16-docosa + 0.0286 1-acylglycerol-3P-7-hexade + 0.0001 1-acylglycerol-3P-7-octade + 0.0001 1-acylglycerol-3P-7-tetrade + 0.0001 1-acylglycerol-3P-8,11,14,17-eico + 0.0001 1-acylglycerol-3P-8,11-eico + 0.0001 1-acylglycerol-3P-9,12,15,18,21-tetra + 0.0001 1-acylglycerol-3P-9,12,15,18-tetraco + 0.0001 1-acylglycerol-3P-9-eicose + 0.0001 1-acylglycerol-3P-9-heptade + 0.0001 1-acylglycerol-3P-9-octade + 0.0001 1-acylglycerol-3P-9-tetrade + 0.0024 1-acylglycerol-3P-arach + 0.0208 1-acylglycerol-3P-cis-vac + 0.0013 1-acylglycerol-3P-dihomo-gamma + 0.0001 1-acylglycerol-3P-docosa + 0.0001 1-acylglycerol-3P-eico + 0.0048 1-acylglycerol-3P-gamma-lin + 0.0001 1-acylglycerol-3P-heneico + 0.0001 1-acylglycerol-3P-heptade + 0.0001 1-acylglycerol-3P-hexacosa + 0.0001 1-acylglycerol-3P-hexecose + 0.0001 1-acylglycerol-3P-laur + 0.0741 1-acylglycerol-3P-lin + 0.0037 1-acylglycerol-3P-linolen + 0.0096 1-acylglycerol-3P-myrist + 0.0001 1-acylglycerol-3P-nanode + 0.122 1-acylglycerol-3P-ol + 0.64 1-acylglycerol-3P-palm + 0.0001 1-acylglycerol-3P-palmn + 0.0001 1-acylglycerol-3P-pentade + 0.082 1-acylglycerol-3P-stea + 0.0001 1-acylglycerol-3P-tetraco + 0.0001 1-acylglycerol-3P-trico + 0.0001 1-acylglycerol-3P-tridec → 1-acylglycerol-3P-LD-TG1 pool (liver tissue) in the cytosol. HMR_0555, no gene assigned. PMID 16137923.
- 0.0005 1-acylglycerol-3P-10,13,16,19-doco + 0.0005 1-acylglycerol-3P-10,13,16-docosa + 0.0005 1-acylglycerol-3P-10-heptade + 0.0005 1-acylglycerol-3P-11,14,17-eico + 0.0005 1-acylglycerol-3P-11,14-eicosa + 0.0005 1-acylglycerol-3P-11-docose + 0.0005 1-acylglycerol-3P-11-eico + 0.0005 1-acylglycerol-3P-12,15,18,21-tetra + 0.0005 1-acylglycerol-3P-13,16,19-doco + 0.0005 1-acylglycerol-3P-13,16-docosa + 0.0005 1-acylglycerol-3P-13-docose + 0.0005 1-acylglycerol-3P-13-eicose + 0.0005 1-acylglycerol-3P-13-octade + 0.0005 1-acylglycerol-3P-15-tetra + 0.0252 1-acylglycerol-3P-4,7,10,13,16,19-doco + 0.0039 1-acylglycerol-3P-4,7,10,13,16-docosa + 0.0109 1-acylglycerol-3P-5,8,11,14,17-eico + 0.0005 1-acylglycerol-3P-5,8,11-eico + 0.0005 1-acylglycerol-3P-5-tetrade + 0.0005 1-acylglycerol-3P-6,9,12,15,18,21-tetra + 0.0005 1-acylglycerol-3P-6,9,12,15,18-tetraco + 0.0026 1-acylglycerol-3P-6,9,12,15-octa + 0.0005 1-acylglycerol-3P-6,9-octa + 0.0056 1-acylglycerol-3P-7,10,13,16,19-docosa + 0.0011 1-acylglycerol-3P-7,10,13,16-docosa + 0.0105 1-acylglycerol-3P-7-hexade + 0.0005 1-acylglycerol-3P-7-octade + 0.0005 1-acylglycerol-3P-7-tetrade + 0.0178 1-acylglycerol-3P-8,11,14,17-eico + 0.0005 1-acylglycerol-3P-8,11-eico + 0.0005 1-acylglycerol-3P-9,12,15,18,21-tetra + 0.0005 1-acylglycerol-3P-9,12,15,18-tetraco + 0.0005 1-acylglycerol-3P-9-eicose + 0.0005 1-acylglycerol-3P-9-heptade + 0.0005 1-acylglycerol-3P-9-octade + 0.0005 1-acylglycerol-3P-9-tetrade + 0.0709 1-acylglycerol-3P-arach + 0.0271 1-acylglycerol-3P-cis-vac + 0.0228 1-acylglycerol-3P-dihomo-gamma + 0.0005 1-acylglycerol-3P-docosa + 0.0005 1-acylglycerol-3P-eico + 0.0036 1-acylglycerol-3P-gamma-lin + 0.0005 1-acylglycerol-3P-heneico + 0.0005 1-acylglycerol-3P-heptade + 0.0005 1-acylglycerol-3P-hexacosa + 0.0005 1-acylglycerol-3P-hexecose + 0.0005 1-acylglycerol-3P-laur + 0.2479 1-acylglycerol-3P-lin + 0.0047 1-acylglycerol-3P-linolen + 0.0054 1-acylglycerol-3P-myrist + 0.0005 1-acylglycerol-3P-nanode + 0.1143 1-acylglycerol-3P-ol + 0.2781 1-acylglycerol-3P-palm + 0.0005 1-acylglycerol-3P-palmn + 0.0005 1-acylglycerol-3P-pentade + 0.1271 1-acylglycerol-3P-stea + 0.0005 1-acylglycerol-3P-tetraco + 0.0005 1-acylglycerol-3P-trico + 0.0005 1-acylglycerol-3P-tridec → 1-acylglycerol-3P-LD-PC pool (liver tissue) in the cytosol. HMR_0556, no gene assigned. PMID 16137924.
- 0.0005 1-acylglycerol-3P-10,13,16,19-doco + 0.0005 1-acylglycerol-3P-10,13,16-docosa + 0.0005 1-acylglycerol-3P-10-heptade + 0.0005 1-acylglycerol-3P-11,14,17-eico + 0.0005 1-acylglycerol-3P-11,14-eicosa + 0.0005 1-acylglycerol-3P-11-docose + 0.0005 1-acylglycerol-3P-11-eico + 0.0005 1-acylglycerol-3P-12,15,18,21-tetra + 0.0005 1-acylglycerol-3P-13,16,19-doco + 0.0005 1-acylglycerol-3P-13,16-docosa + 0.0005 1-acylglycerol-3P-13-docose + 0.0005 1-acylglycerol-3P-13-eicose + 0.0005 1-acylglycerol-3P-13-octade + 0.0005 1-acylglycerol-3P-15-tetra + 0.0459 1-acylglycerol-3P-4,7,10,13,16,19-doco + 0.0052 1-acylglycerol-3P-4,7,10,13,16-docosa + 0.0221 1-acylglycerol-3P-5,8,11,14,17-eico + 0.0005 1-acylglycerol-3P-5,8,11-eico + 0.0005 1-acylglycerol-3P-5-tetrade + 0.0005 1-acylglycerol-3P-6,9,12,15,18,21-tetra + 0.0005 1-acylglycerol-3P-6,9,12,15,18-tetraco + 0.0025 1-acylglycerol-3P-6,9,12,15-octa + 0.0005 1-acylglycerol-3P-6,9-octa + 0.0067 1-acylglycerol-3P-7,10,13,16,19-docosa + 0.0007 1-acylglycerol-3P-7,10,13,16-docosa + 0.0327 1-acylglycerol-3P-7-hexade + 0.0005 1-acylglycerol-3P-7-octade + 0.0005 1-acylglycerol-3P-7-tetrade + 0.0163 1-acylglycerol-3P-8,11,14,17-eico + 0.0005 1-acylglycerol-3P-8,11-eico + 0.0005 1-acylglycerol-3P-9,12,15,18,21-tetra + 0.0005 1-acylglycerol-3P-9,12,15,18-tetraco + 0.0005 1-acylglycerol-3P-9-eicose + 0.0005 1-acylglycerol-3P-9-heptade + 0.0005 1-acylglycerol-3P-9-octade + 0.0005 1-acylglycerol-3P-9-tetrade + 0.2125 1-acylglycerol-3P-arach + 0.0285 1-acylglycerol-3P-cis-vac + 0.0411 1-acylglycerol-3P-dihomo-gamma + 0.0005 1-acylglycerol-3P-docosa + 0.0005 1-acylglycerol-3P-eico + 0.0011 1-acylglycerol-3P-gamma-lin + 0.0005 1-acylglycerol-3P-heneico + 0.0005 1-acylglycerol-3P-heptade + 0.0005 1-acylglycerol-3P-hexacosa + 0.0005 1-acylglycerol-3P-hexecose + 0.0005 1-acylglycerol-3P-laur + 0.1312 1-acylglycerol-3P-lin + 0.0166 1-acylglycerol-3P-linolen + 0.0319 1-acylglycerol-3P-myrist + 0.0005 1-acylglycerol-3P-nanode + 0.0619 1-acylglycerol-3P-ol + 0.1243 1-acylglycerol-3P-palm + 0.0005 1-acylglycerol-3P-palmn + 0.0005 1-acylglycerol-3P-pentade + 0.1983 1-acylglycerol-3P-stea + 0.0005 1-acylglycerol-3P-tetraco + 0.0005 1-acylglycerol-3P-trico + 0.0005 1-acylglycerol-3P-tridec → 1-acylglycerol-3P-LD-PE pool (liver tissue) in the cytosol. HMR_0557, no gene assigned. PMID 16137925.